Organism: Rhodoferax saidenbachensis. Proteins placed by automatic annotation (unreviewed entries).

Sub-pathway: N(2)-acetyl-L-ornithine from L-glutamate
Step 1 of 4: amino-acid N-acetyltransferase (EC 2.3.1.1). Genes: argA (RS694_10015, A0A1P8KA38)
  L-glutamate + acetyl-CoA = N-acetyl-L-glutamate + CoA + H(+) [RHEA:24292]
Step 1 of 4: amino-acid N-acetyltransferase (EC 2.3.1.1); glutamate N-acetyltransferase (EC 2.3.1.35). Genes: argJ (RS694_16075, A0A1P8KCZ5)
  L-glutamate + acetyl-CoA = N-acetyl-L-glutamate + CoA + H(+) [RHEA:24292]
  N(2)-acetyl-L-ornithine + L-glutamate = N-acetyl-L-glutamate + L-ornithine [RHEA:15349]
Step 2 of 4: acetylglutamate kinase (EC 2.7.2.8). Genes: argB (RS694_17595, A0A1P8KG50)
  N-acetyl-L-glutamate + ATP = N-acetyl-L-glutamyl 5-phosphate + ADP [RHEA:14629]
Step 3 of 4: N-acetyl-gamma-glutamyl-phosphate reductase (EC 1.2.1.38). Genes: argC (RS694_19520, A0A1P8KEV4)
  N-acetyl-L-glutamate 5-semialdehyde + phosphate + NADP(+) = N-acetyl-L-glutamyl 5-phosphate + NADPH + H(+) [RHEA:21588]
Step 4 of 4: acetylornithine transaminase (EC 2.6.1.11). Genes: argD (RS694_13150, A0A1P8KBL0)
  N(2)-acetyl-L-ornithine + 2-oxoglutarate = N-acetyl-L-glutamate 5-semialdehyde + L-glutamate [RHEA:18049]

Sub-pathway: carbamoyl phosphate from bicarbonate
Step 1 of 1: carbamoyl-phosphate synthase (glutamine-hydrolyzing) (EC 6.3.5.5). Genes: carA (RS694_07205, A0A1P8K8M7)
  hydrogencarbonate + L-glutamine + 2 ATP + H2O = carbamoyl phosphate + L-glutamate + 2 ADP + phosphate + 2 H(+) [RHEA:18633]
  L-glutamine + H2O = L-glutamate + NH4(+) [RHEA:15889]
Step 1 of 1: carbamoyl-phosphate synthase (glutamine-hydrolyzing) (EC 6.3.5.5); carbamoyl-phosphate synthase (ammonia) (EC 6.3.4.16). Genes: carB (RS694_07215, A0A1P8K8P8)
  hydrogencarbonate + L-glutamine + 2 ATP + H2O = carbamoyl phosphate + L-glutamate + 2 ADP + phosphate + 2 H(+) [RHEA:18633]
  hydrogencarbonate + NH4(+) + 2 ATP = carbamoyl phosphate + 2 ADP + phosphate + 2 H(+) [RHEA:18029]

Sub-pathway: L-arginine from L-ornithine and carbamoyl phosphate
Step 1 of 3: ornithine carbamoyltransferase (EC 2.1.3.3). Genes: RS694_13715 (A0A1P8KBT5), RS694_13155 (A0A1P8KFU5)
  carbamoyl phosphate + L-ornithine = L-citrulline + phosphate + H(+) [RHEA:19513]
Step 2 of 3: argininosuccinate synthase (EC 6.3.4.5). Genes: RS694_05225 (A0A1P8K7K9)
  L-citrulline + L-aspartate + ATP = 2-(N(omega)-L-arginino)succinate + AMP + diphosphate + H(+) [RHEA:10932]
Step 3 of 3: argininosuccinate lyase (EC 4.3.2.1). Genes: argH (RS694_14720, A0A1P8KCB9)
  2-(N(omega)-L-arginino)succinate = fumarate + L-arginine [RHEA:24020]

Pathway: L-arginine biosynthesis (amino-acid biosynthesis) in Rhodoferax saidenbachensis.
